Organism: Natrinema versiforme JCM 10478. Proteins placed by automatic annotation (unreviewed entries).

Sub-pathway: L-threonine from L-aspartate
Step 1 of 5: aspartate kinase (EC 2.7.2.4). Genes: C489_14720 (L9XUX6)
  L-aspartate + ATP = 4-phospho-L-aspartate + ADP [RHEA:23776]
Step 4 of 5: homoserine kinase (EC 2.7.1.39). Genes: thrB (C489_08120, L9Y2Q5)
  L-homoserine + ATP = O-phospho-L-homoserine + ADP + H(+) [RHEA:13985]

Not placed at a step:
Other members. Genes: C489_15736 (L9XSX6), C489_08375 (L9Y1W3)

Pathway: L-threonine biosynthesis (amino-acid biosynthesis) in Natrinema versiforme JCM 10478.
